PRPP Biosynthesis (SMP0439118)

Organism: Citrobacter youngae ATCC 29220
Category: Metabolite Pathway / Metabolic
Propagated by homology from SMP0000926

Reactions among these elements
1. D-Ribose 5-phosphate + Adenosine triphosphate => Hydrogen Ion + Adenosine monophosphate + Phosphoribosyl pyrophosphate; catalyst: ribose-phosphate diphosphokinase

Proteins
3-oxoacyl-[acyl-carrier-protein] reductase; Ribose 1,5-bisphosphate phosphokinase PhnN

Genes in the diagram
prs, fabG, phnN

Compounds and other labels in the diagram
Adenosine diphosphate; Adenosine monophosphate; Adenosine triphosphate; D-Ribose 5-phosphate; Hydrogen Ion; Magnesium; Phosphate; Phosphoribosyl pyrophosphate; Ribose 1,5-bisphosphate; Ribose 1-phosphate

Summary
The biosynthesis of phosphoribosyl pyrophosphate begins as a product of the pentose phosphate and D-ribose 5-phosphate interaction. When catalyzed with a phosphopentomutase, the product is a ribose 1-phosphate. Ribose 1-phosphate can interact spontaneously with ATP resulting in a release of hydrogen ion, ADP and a ribose 1,5-biphosphate. Ribose 1,5-biphosphate is then phosphorylated through a ribose 1,5-bisphosphokinase resulting in the release of ADP and phosphoribosyl pyrophosphate. Phosphoribosyl pyrophosphate will then participate in the purine nucleotides de novo biosynthesis pathway. Alternatively pentose phosphate and D-ribose 5-phosphate's interaction can be phosphorylated through an ATP driven ribose-phosphate diphosphokinase resulting in a release of a hydrogen ion, an AMP and a phosphoribosyl pyrophosphate which will again participate in the purine nucleotides de novo biosynthesis pathway.